Menaquinone biosynthesis in Halarcobacter anaerophilus

Class: Quinol/quinone metabolism. Proteins placed by automatic annotation (unreviewed entries).

Sub-pathway: menaquinol from 1,4-dihydroxy-2-naphthoate
Step 2 of 2: demethylmenaquinone methyltransferase (EC 2.1.1.163). Genes: menG (CRV06_09955, A0A4Q0Y071)
  a 2-demethylmenaquinol + S-adenosyl-L-methionine = a menaquinol + S-adenosyl-L-homocysteine + H(+) [RHEA:42640]

Not placed at a step:
Member: aminodeoxyfutalosine synthase (EC 2.5.1.120). Genes: mqnE (CRV06_07610, A0A4Q0Y389)
  3-[(1-carboxyvinyl)-oxy]benzoate + S-adenosyl-L-methionine + H2O = 6-amino-6-deoxyfutalosine + hydrogencarbonate + L-methionine + H(+) [RHEA:33075]
Member: cyclic dehypoxanthinyl futalosine synthase (EC 1.21.98.1). Genes: mqnC (CRV06_05595, A0A4Q0Y352)
  dehypoxanthine futalosine + S-adenosyl-L-methionine = cyclic dehypoxanthinylfutalosinate + 5'-deoxyadenosine + L-methionine + H(+) [RHEA:33083]
Member: 5,8-dihydroxy-2-naphthoate synthase (EC 4.1.99.29). Genes: mqnD (CRV06_10510, A0A4Q0Y0Q8)
  cyclic dehypoxanthinylfutalosinate = 1,4-dihydroxy-6-naphthoate + dihydroxyacetone [RHEA:33087]
Member: chorismate dehydratase (EC 4.2.1.151). Genes: mqnA (CRV06_08820, A0A4Q0Y002)
  chorismate = 3-[(1-carboxyvinyl)-oxy]benzoate + H2O [RHEA:40051]
